Organism: Thellungiella parvula
Source: TparvulaCyc enzyme list, placed on PMN pathways by enzyme name (computationally predicted pathway/genome database)

Steps:
1. D-ribulose 5-phosphate => aldehydo-D-arabinose 5-phosphate (EC 5.3.1.13)
   enzyme: D-arabinose 5-phosphate isomerase, encoded by TP5G07760
2. aldehydo-D-arabinose 5-phosphate <=> D-arabinofuranose 5-phosphate (spontaneous)
3. D-arabinofuranose 5-phosphate + H2O + phosphoenolpyruvate => 3-deoxy-D-manno-octulosonate 8-phosphate + phosphate (EC 2.5.1.55)
   enzyme: 3-deoxy-D-manno-octulosonate 8-phosphate synthase, encoded by TP5G34550
4. 3-deoxy-D-manno-octulosonate 8-phosphate + H2O => 3-deoxy-α-D-manno-2-octulosonate + phosphate (EC 3.1.3.45)
   no enzyme is linked to this step in the database
5. 3-deoxy-α-D-manno-2-octulosonate + CTP => CMP-3-deoxy-β-D-manno-octulosonate + diphosphate (EC 2.7.7.38)
   enzyme: 3-deoxy-manno-octulosonate cytidylyltransferase, encoded by TP1G39560

Genes (3): TP5G07760, TP5G34550, TP1G39560

Pathway name: CMP-3-deoxy-D-manno-octulosonate biosynthesis

Identifier: PWY-1269
Synonyms: CMP-Kdo biosynthesis I
Pathway class: CMP-3-deoxy-D-manno-octulosonate Biosynthesis
Linked pathways: CMP-3-deoxy-β-D-manno-octulosonate -> Kdo transfer to lipid IVA I
Evidence in the reference record: experimental

Summary (from the reference record of this pathway):
This pathway is almost identical to CMP-KDO biosynthesis II (from D-arabinose 5-phosphate), were it not for the first step (D-arabinose 5-phosphate ← D-ribulose 5-phosphate) which has not been shown to exist in plants yet. The existence of a potential arabinose 5-phosphate isomerase has however been postulated, and a gene sharing sequence homology with the E. coli gene (kdsD) encoding this enzyme has been brought forward [PMID 15070398].
